Organism: Cenchrus purpureus
Source: MapMan bin assignment (PLAZA 5.0)

Genes assigned to this bin (2):
- GWHGAORA027347
- GWHGAORA055775

MapMan bin: Photosynthesis > photophosphorylation > chlororespiration > NADH dehydrogenase-like (NDH) complex > assembly and maintenance > assembly factor (CRR42)
Identifier: 1.1.8.1.6.9
Parent bin: Photosynthesis > photophosphorylation > chlororespiration > NADH dehydrogenase-like (NDH) complex > assembly and maintenance
